Cell cycle organisation > mitosis and meiosis > meiotic recombination > meiotic crossover
Triticum aestivum, MapMan bin assignment (PLAZA 5.0)

Identifier: 13.3.5.5
Parent bin: Cell cycle organisation > mitosis and meiosis > meiotic recombination
Child terms with annotated genes: Cell cycle organisation > mitosis and meiosis > meiotic recombination > meiotic crossover > class I interference-sensitive crossover pathway (36); Cell cycle organisation > mitosis and meiosis > meiotic recombination > meiotic crossover > class II interference-insensitive crossover pathway (39); Cell cycle organisation > mitosis and meiosis > meiotic recombination > meiotic crossover > RTR Holliday junction dissolution complex (14); Cell cycle organisation > mitosis and meiosis > meiotic recombination > meiotic crossover > FANCM-MHF DNA remodeling complex (9); Cell cycle organisation > mitosis and meiosis > meiotic recombination > meiotic crossover > FIGL1-FLIP meiotic crossover regulator complex (5)

Cell cycle organisation > mitosis and meiosis > meiotic recombination > meiotic crossover > class I interference-sensitive crossover pathway (36):
- LOC101290588 (synaptonemal complex protein ZEP1)
- LOC123040465 (protein PARTING DANCERS homolog)
- LOC123041540 (pachytene checkpoint protein 2 homolog)
- LOC123044238 (DNA mismatch repair protein MSH4)
- LOC123045631 (synaptonemal complex protein ZEP1)
- LOC123048556 (protein PARTING DANCERS homolog)
- LOC123053644 (pachytene checkpoint protein 2 homolog)
- LOC123061193 (DNA mismatch repair protein MSH5)
- LOC123061247 (uncharacterized LOC123061247)
- LOC123062897 (TPR repeat-containing protein ZIP4)
- LOC123069834 (uncharacterized LOC123069834)
- LOC123071756 (TPR repeat-containing protein ZIP4-like)
- LOC123078221 (uncharacterized LOC123078221)
- LOC123080085 (TPR repeat-containing protein ZIP4)
- LOC123085803 (ATP-dependent DNA helicase MER3 homolog)
- LOC123086566 (protein SHORTAGE IN CHIASMATA 1 homolog)
- LOC123091413 (protein SHORTAGE IN CHIASMATA 1 homolog)
- LOC123092201 (ATP-dependent DNA helicase MER3 homolog)
- LOC123095073 (DNA mismatch repair protein MSH5)
- LOC123096377 (protein SHORTAGE IN CHIASMATA 1 homolog)
- LOC123097536 (ATP-dependent DNA helicase MER3 homolog)
- LOC123104740 (DNA mismatch repair protein MLH3)
- LOC123112326 (TPR repeat-containing protein ZIP4)
- LOC123113022 (DNA mismatch repair protein MLH3)
- LOC123122538 (DNA mismatch repair protein MLH3)
- LOC123127844 (protein SHORTAGE IN CHIASMATA 1 homolog)
- LOC123137073 (E3 ubiquitin-protein ligase CCNB1IP1 homolog)
- LOC123137609 (protein SHORTAGE IN CHIASMATA 1 homolog)
- LOC123144530 (E3 ubiquitin-protein ligase CCNB1IP1 homolog)
- LOC123144940 (protein SHORTAGE IN CHIASMATA 1 homolog)
- LOC123172719 (E3 ubiquitin-protein ligase CCNB1IP1 homolog)
- LOC123182494 (DNA mismatch repair protein MSH5)
- LOC123184593 (protein PARTING DANCERS homolog)
- LOC123187979 (DNA mismatch repair protein MSH4)
- LOC123189393 (synaptonemal complex protein ZEP1)
- LOC123189535 (pachytene checkpoint protein 2 homolog)

Cell cycle organisation > mitosis and meiosis > meiotic recombination > meiotic crossover > class II interference-insensitive crossover pathway (39):
LOC123147697, LOC123047126, LOC123187996, LOC123044972, LOC123152551, TraesCS1D03G0187800, TraesCS1B03G0333800, LOC123063448, LOC123078178, LOC123047125, LOC123166999, LOC123069693, LOC123160377, LOC123142329, LOC123044257, TraesCS7B03G0026100, LOC123072454, LOC123052136, LOC123080681, LOC123104462, TraesCS3B03G1210000, LOC123063450, LOC123054936, LOC123168243, LOC123160162,
LOC123122237, LOC123190788, TraesCS6A03G0344600, LOC123164300, LOC123061103, LOC123072455, TraesCS6A03G0071500, LOC123054935, LOC123188729, TraesCS1D03G0832300, TraesCS1B03G0281900, LOC123190789, LOC123112761, LOC123052846

Cell cycle organisation > mitosis and meiosis > meiotic recombination > meiotic crossover > RTR Holliday junction dissolution complex (14):
LOC123045493, LOC123053153, LOC123053342, LOC123084825, LOC123087264, LOC123087265, LOC123090687, LOC123090688, LOC123093258, LOC123095705, LOC123189067, LOC123189243, TraesCS1B03G0123600, TraesCS2B03G0790300

Cell cycle organisation > mitosis and meiosis > meiotic recombination > meiotic crossover > FANCM-MHF DNA remodeling complex (9):
LOC123041353, LOC123041545, LOC123053179, LOC123086669, LOC123091290, LOC123096268, LOC123185443, LOC123185624, TraesCS2D03G0777200

Cell cycle organisation > mitosis and meiosis > meiotic recombination > meiotic crossover > FIGL1-FLIP meiotic crossover regulator complex (5):
- LOC123088123 (uncharacterized LOC123088123)
- LOC123098753 (uncharacterized LOC123098753)
- LOC123102791 (ATPase family AAA domain-containing protein FIGL1)
- LOC123110909 (ATPase family AAA domain-containing protein FIGL1)
- LOC123120020 (ATPase family AAA domain-containing protein FIGL1)
